# Glycolysis / Gluconeogenesis - Aeromicrobium duanguangcaii
KEGG pathway adb00010
Organism: Aeromicrobium duanguangcaii (Prokaryotes > Bacteria > Actinomycetota > Aeromicrobium)
Genes are placed on KEGG's reference pathway by orthology. The organism may not use every step.
Only part of this genome's gene assignments is listed here.
Class: Metabolism > Carbohydrate metabolism

[Glycolysis (Embden-Meyerhof pathway), glucose => pyruvate (module M00001, complete in this genome)]
1. alpha-D-Glucose => alpha-D-Glucose 6-phosphate. ATP + alpha-D-Glucose <=> ADP + alpha-D-Glucose 6-phosphate (R01786, EC 2.7.1.2). Catalysed by glucokinase: NP095_05905.
2. alpha-D-Glucose 6-phosphate <=> D-Fructose 6-phosphate (R13199, EC 5.3.1.9). Catalysed by glucose-6-phosphate isomerase: NP095_08825.
3. D-Fructose 6-phosphate => D-Fructose 1,6-bisphosphate. ATP + D-Fructose 6-phosphate <=> ADP + D-Fructose 1,6-bisphosphate (R00756, EC 2.7.1.11). Catalysed by 6-phosphofructokinase 1: NP095_14405.
4. D-Fructose 1,6-bisphosphate <=> Glycerone phosphate + D-Glyceraldehyde 3-phosphate (R01068, EC 4.1.2.13). Catalysed by fructose-bisphosphate aldolase, class II: fbaA (NP095_01120).
5. Glycerone phosphate <=> D-Glyceraldehyde 3-phosphate. D-Glyceraldehyde 3-phosphate <=> Glycerone phosphate (R01015, EC 5.3.1.1). Catalysed by triosephosphate isomerase (TIM): tpiA (NP095_08855).
6. D-Glyceraldehyde 3-phosphate <=> 3-Phospho-D-glyceroyl phosphate. D-Glyceraldehyde 3-phosphate + Orthophosphate + NAD+ <=> 3-Phospho-D-glyceroyl phosphate + NADH + H+ (R01061, EC 1.2.1.12). Catalysed by glyceraldehyde 3-phosphate dehydrogenase (phosphorylating): gap (NP095_08865).
7. 3-Phospho-D-glyceroyl phosphate <=> 3-Phospho-D-glycerate. Reaction R01512.
8. 3-Phospho-D-glycerate <=> 2-Phospho-D-glycerate. Reaction R01518.
9. 2-Phospho-D-glycerate <=> Phosphoenolpyruvate. 2-Phospho-D-glycerate <=> Phosphoenolpyruvate + H2O (R00658, EC 4.2.1.11). Catalysed by enolase 1/2/3: eno (NP095_03255).
10. Phosphoenolpyruvate => Pyruvate. ATP + Pyruvate <=> ADP + Phosphoenolpyruvate (R00200, EC 2.7.1.40). Catalysed by pyruvate kinase: pyk (NP095_09400).

[Gluconeogenesis, oxaloacetate => fructose-6P (module M00003, complete in this genome)]
1. Oxaloacetate => Phosphoenolpyruvate. GTP + Oxaloacetate <=> GDP + Phosphoenolpyruvate + CO2 (R00431, EC 4.1.1.32). Catalysed by phosphoenolpyruvate carboxykinase (GTP): NP095_07945. Alternatively: ITP + Oxaloacetate <=> IDP + Phosphoenolpyruvate + CO2 (R00726, EC 4.1.1.32). Catalysed by phosphoenolpyruvate carboxykinase (GTP): NP095_07945.
2. Phosphoenolpyruvate <=> 2-Phospho-D-glycerate. Reaction R00658 (eno), as in step 9 of module M00001.
3. 2-Phospho-D-glycerate <=> 3-Phospho-D-glycerate. Reaction R01518.
4. 3-Phospho-D-glycerate <=> 3-Phospho-D-glyceroyl phosphate. Reaction R01512.
5. 3-Phospho-D-glyceroyl phosphate <=> D-Glyceraldehyde 3-phosphate. Reaction R01061 (gap), as in step 6 of module M00001.
6. D-Glyceraldehyde 3-phosphate <=> Glycerone phosphate. Reaction R01015 (tpiA), as in step 5 of module M00001.
7. Glycerone phosphate + D-Glyceraldehyde 3-phosphate <=> D-Fructose 1,6-bisphosphate. Reaction R01068 (fbaA), as in step 4 of module M00001.
8. D-Fructose 1,6-bisphosphate => D-Fructose 6-phosphate. D-Fructose 1,6-bisphosphate + H2O <=> D-Fructose 6-phosphate + Orthophosphate (R00762, EC 3.1.3.11). Catalysed by fructose-1,6-bisphosphatase II: glpX (NP095_03665).

[Pyruvate oxidation, pyruvate => acetyl-CoA (module M00307, complete in this genome)]
1. Pyruvate + Thiamin diphosphate => 2-(alpha-Hydroxyethyl)thiamine diphosphate. Pyruvate + Thiamin diphosphate <=> 2-(alpha-Hydroxyethyl)thiamine diphosphate + CO2 (R00014, EC 1.2.4.1). Catalysed by pyruvate dehydrogenase E1 component: aceE (NP095_05340).
2. 2-(alpha-Hydroxyethyl)thiamine diphosphate + Enzyme N6-(lipoyl)lysine <=> [Dihydrolipoyllysine-residue acetyltransferase] S-acetyldihydrolipoyllysine + Thiamin diphosphate (R03270, EC 1.2.4.1). Catalysed by pyruvate dehydrogenase E1 component: aceE.
3. [Dihydrolipoyllysine-residue acetyltransferase] S-acetyldihydrolipoyllysine <=> Acetyl-CoA + Enzyme N6-(dihydrolipoyl)lysine. Acetyl-CoA + Enzyme N6-(dihydrolipoyl)lysine <=> CoA + [Dihydrolipoyllysine-residue acetyltransferase] S-acetyldihydrolipoyllysine (R02569, EC 2.3.1.12). Catalysed by pyruvate dehydrogenase E2 component (dihydrolipoyllysine-residue acetyltransferase): sucB (NP095_05735).
- Alternative to steps 1-3: Pyruvate => Acetyl-CoA. Pyruvate + CoA + NAD+ <=> Acetyl-CoA + CO2 + NADH + H+ (R00209, EC 1.2.1.104). Catalysed by pyruvate dehydrogenase E1 component: aceE; dihydrolipoyl dehydrogenase: lpdA (NP095_05740); pyruvate dehydrogenase E2 component (dihydrolipoyllysine-residue acetyltransferase): sucB.
4. Enzyme N6-(dihydrolipoyl)lysine <=> Enzyme N6-(lipoyl)lysine. Enzyme N6-(dihydrolipoyl)lysine + NAD+ <=> Enzyme N6-(lipoyl)lysine + NADH + H+ (R07618, EC 1.8.1.4). Catalysed by dihydrolipoyl dehydrogenase: lpdA.

[Further reactions]
- beta-D-Glucose => beta-D-Glucose 6-phosphate. ATP + beta-D-Glucose <=> ADP + beta-D-Glucose 6-phosphate (R01600, EC 2.7.1.2). Catalysed by glucokinase: NP095_05905.
- alpha-D-Glucose 6-phosphate <=> beta-D-Glucose 6-phosphate (R02739, EC 5.3.1.9). Catalysed by glucose-6-phosphate isomerase: NP095_08825.
- alpha-D-Glucose 6-phosphate <=> beta-D-Fructose 6-phosphate (R02740, EC 5.3.1.9). Catalysed by glucose-6-phosphate isomerase: NP095_08825.
- Acetate => Acetyl-CoA. ATP + Acetate + CoA <=> AMP + Diphosphate + Acetyl-CoA (R00235, EC 6.2.1.1). Catalysed by acetyl-CoA synthetase: acs (NP095_00465).
- Acetaldehyde <=> Acetate. Acetaldehyde + NAD+ + H2O <=> Acetate + NADH + H+ (R00710, EC 1.2.1.3). Catalysed by aldehyde dehydrogenase (NAD+): NP095_12620.
- (S)-Lactate <=> Pyruvate. (S)-Lactate + NAD+ <=> Pyruvate + NADH + H+ (R00703, EC 1.1.1.27). Catalysed by L-lactate dehydrogenase: NP095_07825.
- Ethanol <=> Acetaldehyde. Ethanol + NADP+ <=> Acetaldehyde + NADPH + H+ (R00746, EC 1.1.1.2). Catalysed by alcohol dehydrogenase (NADP+): NP095_07245.
- D-Glucose 1-phosphate <=> alpha-D-Glucose 6-phosphate (R00959, EC 5.4.2.2). Catalysed by phosphoglucomutase: pgm (NP095_01640).

[Modules complete in this genome]
- Glycolysis, core module involving three-carbon compounds (M00002)
- Gluconeogenesis, oxaloacetate => fructose-6P (M00003)
- Glycolysis (Embden-Meyerhof pathway), glucose => pyruvate (M00001)
- Pyruvate oxidation, pyruvate => acetyl-CoA (M00307)
